Organism: Acer truncatum
Source: MapMan bin assignment (PLAZA 5.0)

Genes assigned to this bin (6):
Atru.chr9.2168, Atru.chr5.3083, Atru.chr2.839, Atru.chr10.840, Atru.chr3.3787, Atru.chr8.83

MapMan bin: Phytohormone action > signalling peptides > CRP (cysteine-rich-peptide) category > RALF/RALFL-peptide activity > RALF-peptide receptor (CrRLK1L)
Identifier: 11.10.2.4.2
Parent bin: Phytohormone action > signalling peptides > CRP (cysteine-rich-peptide) category > RALF/RALFL-peptide activity
